Pentose phosphate pathway in Aeromonas bestiarum
Subsystem of Aeromonas_bestiarum_S24_bc24_testmultiplegenomes (TheMEMOLab/SalmonMicrobialGenomeAtlas_SMGA), a genome-scale metabolic model of Aeromonas bestiarum. It holds 19 reactions and 18 genes.

1. Deoxyribokinase (DRBK), EC 2.7.1.15
   ATP + 2-deoxy-D-ribose => 2-deoxy-D-ribose 5-phosphate(2-) + ADP + H+  (cytosol)
   Genes: Aeromonas_bestiarum_S24_bc24__testmultiplegenomes.RAST.CDS.2815

2. 2-Deoxy-D-ribose-5-phosphate acetaldehyde-lyase (DRPAr)
   2-deoxy-D-ribose 5-phosphate(2-) <=> Acetaldehyde + Glyceraldehyde 3-phosphate  (cytosol)
   Genes: Aeromonas_bestiarum_S24_bc24__testmultiplegenomes.RAST.CDS.1290 or Aeromonas_bestiarum_S24_bc24__testmultiplegenomes.RAST.CDS.3621

3. 2-dehydro-3-deoxy-D-gluconate-6-phosphate (EDA_R)
   2-Dehydro-3-deoxy-D-gluconate 6-phosphate <=> Glyceraldehyde 3-phosphate + Pyruvate  (cytosol)
   Genes: Aeromonas_bestiarum_S24_bc24__testmultiplegenomes.RAST.CDS.411

4. Transaldolase (TALA), EC 2.2.1.2
   Glyceraldehyde 3-phosphate + Sedoheptulose 7-phosphate <=> D-Erythrose 4-phosphate + D-Fructose 6-phosphate  (cytosol)
   Genes: Aeromonas_bestiarum_S24_bc24__testmultiplegenomes.RAST.CDS.1850

5. Sedoheptulose 1,7-bisphosphate D-glyceraldehyde-3-phosphate-lyase (FBA3), EC 4.1.2, 4.1.2.13
   Sedoheptulose 1,7-bisphosphate <=> Dihydroxyacetone phosphate + D-Erythrose 4-phosphate  (cytosol)
   Genes: Aeromonas_bestiarum_S24_bc24__testmultiplegenomes.RAST.CDS.4405

6. Transketolase (TKT2), EC 2.2.1.1
   D-Erythrose 4-phosphate + D-xylulose 5-phosphate(2-) <=> D-Fructose 6-phosphate + Glyceraldehyde 3-phosphate  (cytosol)
   Genes: Aeromonas_bestiarum_S24_bc24__testmultiplegenomes.RAST.CDS.1867

7. Transketolase (TKT1), EC 2.2.1.1
   alpha-D-Ribose 5-phosphate + D-xylulose 5-phosphate(2-) <=> Glyceraldehyde 3-phosphate + Sedoheptulose 7-phosphate  (cytosol)
   Genes: Aeromonas_bestiarum_S24_bc24__testmultiplegenomes.RAST.CDS.1867

8. ATPSedoheptulose 7-phosphate 1-phosphotransferase (PFK_3), EC 2.7.1, 2.7.1.11
   ATP + Sedoheptulose 7-phosphate => ADP + H+ + Sedoheptulose 1,7-bisphosphate  (cytosol)
   Genes: Aeromonas_bestiarum_S24_bc24__testmultiplegenomes.RAST.CDS.2747

9. 2-Deoxy-D-Ribose 1-Phosphate 1, 5-Phosphomutase Ec:5.4.2.7 (r0570)
   2-Deoxy-D-ribose 1-phosphate <=> 2-deoxy-D-ribose 5-phosphate(2-)  (cytosol)
   Genes: Aeromonas_bestiarum_S24_bc24__testmultiplegenomes.RAST.CDS.1292

10. gluconokinase (GNK), EC 2.7.1.12
   ATP + D-gluconate => 6-Phospho-D-gluconate + ADP + H+  (cytosol)
   Genes: Aeromonas_bestiarum_S24_bc24__testmultiplegenomes.RAST.CDS.413

11. 6-phosphogluconate dehydratase (EDD), EC 4.2.1.12
   6-Phospho-D-gluconate => 2-Dehydro-3-deoxy-D-gluconate 6-phosphate + H2O  (cytosol)
   Genes: Aeromonas_bestiarum_S24_bc24__testmultiplegenomes.RAST.CDS.412

12. 6-Phosphogluconolactonase (PGL), EC 3.1.1.31
   6-phospho-D-glucono-1,5-lactone + H2O => 6-Phospho-D-gluconate + H+  (cytosol)
   Genes: Aeromonas_bestiarum_S24_bc24__testmultiplegenomes.RAST.CDS.1937

13. Phosphopentomutase (PPM), EC 5.4.2, 5.4.2.2, 5.4.2.7
   alpha-D-Ribose 1-phosphate <=> alpha-D-Ribose 5-phosphate  (cytosol)
   Genes: Aeromonas_bestiarum_S24_bc24__testmultiplegenomes.RAST.CDS.1292

14. Phosphoribosylpyrophosphate Synthetase (PRPPS), EC 2.7.6.1
   ATP + alpha-D-Ribose 5-phosphate <=> AMP + H+ + 5-Phospho-alpha-D-ribose 1-diphosphate  (cytosol)
   Genes: Aeromonas_bestiarum_S24_bc24__testmultiplegenomes.RAST.CDS.1836

15. Ribose-5-Phosphate Isomerase (RPI), EC 5.3.1.6
   alpha-D-Ribose 5-phosphate <=> D-ribulose 5-phosphate(2-)  (cytosol)
   Genes: Aeromonas_bestiarum_S24_bc24__testmultiplegenomes.RAST.CDS.2326 or Aeromonas_bestiarum_S24_bc24__testmultiplegenomes.RAST.CDS.2327 or Aeromonas_bestiarum_S24_bc24__testmultiplegenomes.RAST.CDS.2325

16. Ribulose 5-Phosphate 3-Epimerase (RPE), EC 5.1.3.1
   D-ribulose 5-phosphate(2-) <=> D-xylulose 5-phosphate(2-)  (cytosol)
   Genes: Aeromonas_bestiarum_S24_bc24__testmultiplegenomes.RAST.CDS.1808

17. Ribokinase (RBK), EC 2.7.1.15
   ATP + D-ribose => ADP + H+ + alpha-D-Ribose 5-phosphate  (cytosol)
   Genes: Aeromonas_bestiarum_S24_bc24__testmultiplegenomes.RAST.CDS.2815

18. D-Ribulokinase (RBK_D)
   ATP + D-ribulose => ADP + H+ + D-ribulose 5-phosphate(2-)  (cytosol)
   Genes: Aeromonas_bestiarum_S24_bc24__testmultiplegenomes.RAST.CDS.2603

19. L-ribulokinase (L-ribulose) (RBK_L1), EC 2.7.1.16
   ATP + L-Ribulose => ADP + H+ + L-Ribulose 5-phosphate  (cytosol)
   Genes: Aeromonas_bestiarum_S24_bc24__testmultiplegenomes.RAST.CDS.2603